Purine and Pyrimidine Biosynthesis in Clostridium populeti 743A
Subsystem of EMBL GEMs Clostridium populeti 743A, a genome-scale metabolic model of Clostridium populeti 743A. It holds 21 reactions and 23 genes.
The model file names no subsystems; reactions are grouped by the subsystem or pathway that their identifiers have in BiGG, VMH, KEGG or MetaCyc, so a group may be only a fragment of its pathway.

reaction | equation | compartment | EC | gene rule | PMID
Adenylosuccinate synthase | L-Aspartate + GTP + IMP → N6-(1,2-Dicarboxyethyl)-AMP + GDP + 2 H+ + Phosphate | cytosol | 6.3.4.4 | WP_092559358.1 or WP_092561294.1 | -
Adenylsuccinate lyase | N6-(1,2-Dicarboxyethyl)-AMP ⇌ AMP + Fumarate | cytosol | 4.3.2.2 | WP_092561319.1 | -
Adenylosuccinate lyase | (S)-2-[5-Amino-1-(5-phospho-D-ribosyl)imidazole-4-carboxamido]succinate ⇌ 5-Amino-1-(5-Phospho-D-ribosyl)imidazole-4-carboxamide + Fumarate | cytosol | 4.3.2.2 | WP_092561319.1 | -
Phosphoribosylaminoimidazolecarboxamide formyltransferase | 10-Formyltetrahydrofolate + 5-Amino-1-(5-Phospho-D-ribosyl)imidazole-4-carboxamide ⇌ 5-Formamido-1-(5-phospho-D-ribosyl)imidazole-4-carboxamide + 5,6,7,8-Tetrahydrofolate | cytosol | 2.1.2.3 | WP_092560066.1 | -
IMP cyclohydrolase | H2O + IMP ⇌ 5-Formamido-1-(5-phospho-D-ribosyl)imidazole-4-carboxamide | cytosol | 3.5.4.10 | WP_092560066.1 | -
Phosphoribosylglycinamide formyltransferase | 10-Formyltetrahydrofolate + N1-(5-Phospho-D-ribosyl)glycinamide ⇌ N2-Formyl-N1-(5-phospho-D-ribosyl)glycinamide + H+ + 5,6,7,8-Tetrahydrofolate | cytosol | 2.1.2.2 | WP_092559688.1 | -
Phosphoribosylformylglycinamidine synthase | ATP + N2-Formyl-N1-(5-phospho-D-ribosyl)glycinamide + L-Glutamine + H2O → ADP + 2-(Formamido)-N1-(5-phospho-D-ribosyl)acetamidine + L-Glutamate + H+ + Phosphate | cytosol | 6.3.5.3 | WP_092560121.1 | -
Phosphoribosylaminoimidazole synthase | ATP + 2-(Formamido)-N1-(5-phospho-D-ribosyl)acetamidine → ADP + 5-amino-1-(5-phospho-D-ribosyl)imidazole + 2 H+ + Phosphate | cytosol | 6.3.3.1 | WP_092559689.1 | -
Aspartate carbamoyltransferase | L-Aspartate + Carbamoyl phosphate → N-Carbamoyl-L-aspartate + H+ + Phosphate | cytosol | 2.1.3.2 | WP_092561117.1 and WP_092561119.1 | -
Dihydroorotase | (S)-Dihydroorotate + H2O ⇌ N-Carbamoyl-L-aspartate + H+ | cytosol | 3.5.2.3 | WP_092563488.1 | -
CTP synthase (glutamine) | ATP + L-Glutamine + H2O + UTP → ADP + CTP + L-Glutamate + 2 H+ + Phosphate | cytosol | 6.3.4.2 | WP_092560629.1 | -
Dihydoorotic acid dehydrogenase  irreversible | (S)-Dihydroorotate + O2 → Hydrogen peroxide + Orotate | cytosol | 1.3.99.11 | WP_092560144.1 and WP_092560145.1 | -
Orotate phosphoribosyltransferase | Orotidine 5'-phosphate + Diphosphate ⇌ Orotate + 5-Phospho-alpha-D-ribose 1-diphosphate | cytosol | 2.4.2.10 | WP_092560279.1 | -
Glutamine phosphoribosyldiphosphate amidotransferase | L-Glutamine + H2O + 5-Phospho-alpha-D-ribose 1-diphosphate → L-Glutamate + Diphosphate + 5-Phospho-beta-D-ribosylamine | cytosol | 2.4.2.14 | WP_092561321.1 | -
Phosphoribosylglycinamide synthase | ATP + Glycine + 5-Phospho-beta-D-ribosylamine ⇌ ADP + N1-(5-Phospho-D-ribosyl)glycinamide + H+ + Phosphate | cytosol | 6.3.4.13 | WP_092559687.1 | -
GAR transformylase-T | ATP + Formate + N1-(5-Phospho-D-ribosyl)glycinamide → ADP + N2-Formyl-N1-(5-phospho-D-ribosyl)glycinamide + H+ + Phosphate | cytosol | 2.1.2.- | WP_092558963.1 | -
IMP dehydrogenase | H2O + IMP + NAD+ → H+ + NADH + Xanthosine 5'-phosphate | cytosol | 1.1.1.205 | WP_092561430.1 | -
GMP synthase | ATP + L-Glutamine + H2O + Xanthosine 5'-phosphate → AMP + L-Glutamate + GMP + 2 H+ + Diphosphate | cytosol | 6.3.5.2 | WP_092559372.1 | -
Guanylate kinase  GMPdATP | DATP + GMP ⇌ DADP + GDP | cytosol | 2.7.4.8 | WP_092561797.1 | -
Orotidine-5'-phosphate decarboxylase | H+ + Orotidine 5'-phosphate → CO2 + UMP | cytosol | 4.1.1.23 | WP_092560143.1 | -
Phosphoribosylaminoimidazolesuccinocarboxamide synthase | 5-amino-1-(5-phospho-D-ribosyl)imidazole-4-carboxylate + L-Aspartate + ATP → (S)-2-[5-Amino-1-(5-phospho-D-ribosyl)imidazole-4-carboxamido]succinate + ADP + H+ + Phosphate | cytosol | 6.3.2.6 | WP_092559554.1 or WP_092561386.1 | -